DTMP biosynthesis via salvage pathway in Consotaella salsifontis

Class: Pyrimidine metabolism. Proteins placed by automatic annotation (unreviewed entries).

Sub-pathway: dTMP from thymine
Step 1 of 2: thymidine phosphorylase (EC 2.4.2.4); pyrimidine-nucleoside phosphorylase (EC 2.4.2.2). Genes: deoA (SAMN05428963_108171, A0A1T4S1K8)
  thymidine + phosphate = 2-deoxy-alpha-D-ribose 1-phosphate + thymine [RHEA:16037]
